Organism: Eimeria brunetti. Proteins placed by automatic annotation (unreviewed entries).

Sub-pathway: malonyl-CoA from acetyl-CoA
Step 1 of 1: biotin carboxylase (EC 6.3.4.14); acetyl-CoA carboxylase (EC 6.4.1.2). Genes: EBH_0007810 (U6LW93)
  N(6)-biotinyl-L-lysyl-[protein] + hydrogencarbonate + ATP = N(6)-carboxybiotinyl-L-lysyl-[protein] + ADP + phosphate + H(+) [RHEA:13501]
  hydrogencarbonate + acetyl-CoA + ATP = malonyl-CoA + ADP + phosphate + H(+) [RHEA:11308]

Pathway: malonyl-CoA biosynthesis (lipid metabolism) in Eimeria brunetti.
